Pathway: Monobactam biosynthesis - Halanaeroarchaeum sulfurireducens HSR2
KEGG pathway hsu00261
Organism: Halanaeroarchaeum sulfurireducens HSR2 (Prokaryotes > Archaea > Methanobacteriota > Halanaeroarchaeum)
Derived from the reference map by orthology, which does not show that the pathway is active here.
Class: Metabolism > Biosynthesis of other secondary metabolites

[Reactions]
* L-Aspartate => 4-Phospho-L-aspartate. ATP + L-Aspartate <=> ADP + 4-Phospho-L-aspartate (R00480, EC 2.7.2.4). Catalysed by aspartate kinase: lysC1 (HLASF_0007).
* Pyruvate + L-Aspartate 4-semialdehyde => (2S,4S)-4-Hydroxy-2,3,4,5-tetrahydrodipicolinate. L-Aspartate 4-semialdehyde + Pyruvate <=> (2S,4S)-4-Hydroxy-2,3,4,5-tetrahydrodipicolinate + H2O (R10147, EC 4.3.3.7). Catalysed by 4-hydroxy-tetrahydrodipicolinate synthase: dapA (HLASF_0718).
* (2S,4S)-4-Hydroxy-2,3,4,5-tetrahydrodipicolinate => 2,3,4,5-Tetrahydrodipicolinate. 2,3,4,5-Tetrahydrodipicolinate + NAD+ + H2O <=> (2S,4S)-4-Hydroxy-2,3,4,5-tetrahydrodipicolinate + NADH + H+ (R04198, EC 1.17.1.8). Catalysed by 4-hydroxy-tetrahydrodipicolinate reductase: dapB (HLASF_0717).
* (2S,4S)-4-Hydroxy-2,3,4,5-tetrahydrodipicolinate => 2,3,4,5-Tetrahydrodipicolinate. 2,3,4,5-Tetrahydrodipicolinate + NADP+ + H2O <=> (2S,4S)-4-Hydroxy-2,3,4,5-tetrahydrodipicolinate + NADPH + H+ (R04199, EC 1.17.1.8). Catalysed by 4-hydroxy-tetrahydrodipicolinate reductase: dapB.

[Other genes on the map]
* asd (HLASF_1685): aspartate-semialdehyde dehydrogenase [K00133; EC 1.2.1.11]
